Pentose and glucuronate interconversions in Proteus vulgaris MGYG HGUT 02516
Subsystem of AGORA2 Proteus vulgaris MGYG HGUT 02516, a genome-scale metabolic model of Proteus vulgaris MGYG HGUT 02516, version 2.01. It holds 3 reactions and 3 genes.
Reactions are grouped by the subsystem they have in other AGORA2 strains.

- D-ribulose 5-phosphate(2-) <-> D-Arabinose 5-phosphate in the cytoplasm. arabinose-5-phosphate isomerase (EC 5.3.1.13), encoded by Proteus_vulgaris_MGYG_HGUT_02516__.RAST.CDS.1982. MetaNetX MNXR300.
- 2-Dehydro-3-deoxy-D-gluconate + ATP -> 2-Dehydro-3-deoxy-D-gluconate 6-phosphate + ADP + H+ in the cytoplasm. 2-dehydro-3-deoxygluconokinase (EC 2.7.1.178, 2.7.1.45), encoded by Proteus_vulgaris_MGYG_HGUT_02516__.RAST.CDS.1748.
- aldehydo-D-xylose <-> D-xylulose in the cytoplasm. xylose isomerase (EC 5.3.1.5), encoded by Proteus_vulgaris_MGYG_HGUT_02516__.RAST.CDS.806. MetaNetX MNXR93714.